Organism: Allosphingosinicella indica. Proteins placed by automatic annotation (unreviewed entries).

Sub-pathway: thiamine phosphate from 4-amino-2-methyl-5-diphosphomethylpyrimidine and 4-methyl-5-(2-phosphoethyl)-thiazole
Step 1 of 1: thiamine phosphate synthase (EC 2.5.1.3). Genes: thiE (SAMN06295910_0050, A0A1X7FXX7)
  2-(2-carboxy-4-methylthiazol-5-yl)ethyl phosphate + 4-amino-2-methyl-5-(diphosphooxymethyl)pyrimidine + 2 H(+) = thiamine phosphate + CO2 + diphosphate [RHEA:47848]
  4-methyl-5-(2-phosphooxyethyl)-thiazole + 4-amino-2-methyl-5-(diphosphooxymethyl)pyrimidine + H(+) = thiamine phosphate + diphosphate [RHEA:22328]
  2-[(2R,5Z)-2-carboxy-4-methylthiazol-5(2H)-ylidene]ethyl phosphate + 4-amino-2-methyl-5-(diphosphooxymethyl)pyrimidine + 2 H(+) = thiamine phosphate + CO2 + diphosphate [RHEA:47844]

Sub-pathway: thiamine diphosphate from thiamine phosphate
Step 1 of 1: thiamine-phosphate kinase (EC 2.7.4.16). Genes: thiL (SAMN06295910_0794, A0A1X7G091)
  thiamine phosphate + ATP = thiamine diphosphate + ADP [RHEA:15913]

Not placed at a step:
Member: phosphomethylpyrimidine synthase (EC 4.1.99.17). Genes: thiC (SAMN06295910_1326, A0A1X7G978)
  5-amino-1-(5-phospho-beta-D-ribosyl)imidazole + S-adenosyl-L-methionine = 4-amino-2-methyl-5-(phosphooxymethyl)pyrimidine + CO + 5'-deoxyadenosine + formate + L-methionine + 3 H(+) [RHEA:24840]
Other members. Genes: SAMN06295910_0538 (A0A1X7FZK4)

Pathway: thiamine diphosphate biosynthesis (cofactor biosynthesis) in Allosphingosinicella indica.
